Organism: Ilumatobacter coccineus YM16-304. Proteins placed by automatic annotation (unreviewed entries).

Sub-pathway: N(2)-acetyl-L-ornithine from L-glutamate
Step 1 of 4: amino-acid N-acetyltransferase (EC 2.3.1.1); glutamate N-acetyltransferase (EC 2.3.1.35). Genes: argJ (YM304_29730, A0A6C7E993)
  L-glutamate + acetyl-CoA = N-acetyl-L-glutamate + CoA + H(+) [RHEA:24292]
  N(2)-acetyl-L-ornithine + L-glutamate = N-acetyl-L-glutamate + L-ornithine [RHEA:15349]
Step 2 of 4: acetylglutamate kinase (EC 2.7.2.8). Genes: argB (YM304_20800, A0A6C7E307)
  N-acetyl-L-glutamate + ATP = N-acetyl-L-glutamyl 5-phosphate + ADP [RHEA:14629]
Step 3 of 4: N-acetyl-gamma-glutamyl-phosphate reductase (EC 1.2.1.38). Genes: argC (YM304_20790, A0A6C7E7P7)
  N-acetyl-L-glutamate 5-semialdehyde + phosphate + NADP(+) = N-acetyl-L-glutamyl 5-phosphate + NADPH + H(+) [RHEA:21588]
Step 4 of 4: acetylornithine transaminase (EC 2.6.1.11). Genes: argD (YM304_20810, A0A6C7EB91)
  N(2)-acetyl-L-ornithine + 2-oxoglutarate = N-acetyl-L-glutamate 5-semialdehyde + L-glutamate [RHEA:18049]

Sub-pathway: carbamoyl phosphate from bicarbonate
Step 1 of 1: carbamoyl-phosphate synthase (glutamine-hydrolyzing) (EC 6.3.5.5). Genes: carA (YM304_20450, A0A6C7EAY0)
  hydrogencarbonate + L-glutamine + 2 ATP + H2O = carbamoyl phosphate + L-glutamate + 2 ADP + phosphate + 2 H(+) [RHEA:18633]
  L-glutamine + H2O = L-glutamate + NH4(+) [RHEA:15889]
Step 1 of 1: carbamoyl-phosphate synthase (glutamine-hydrolyzing) (EC 6.3.5.5); carbamoyl-phosphate synthase (ammonia) (EC 6.3.4.16). Genes: carB (YM304_20460, A0A6C7E7E5)
  hydrogencarbonate + L-glutamine + 2 ATP + H2O = carbamoyl phosphate + L-glutamate + 2 ADP + phosphate + 2 H(+) [RHEA:18633]
  hydrogencarbonate + NH4(+) + 2 ATP = carbamoyl phosphate + 2 ADP + phosphate + 2 H(+) [RHEA:18029]

Sub-pathway: L-arginine from L-ornithine and carbamoyl phosphate
Step 2 of 3: argininosuccinate synthase (EC 6.3.4.5). Genes: argG (YM304_30830, A0A6C7E9K6)
  L-citrulline + L-aspartate + ATP = 2-(N(omega)-L-arginino)succinate + AMP + diphosphate + H(+) [RHEA:10932]
Step 3 of 3: argininosuccinate lyase (EC 4.3.2.1). Genes: argH (YM304_20840, A0A6C7ECN1)
  2-(N(omega)-L-arginino)succinate = fumarate + L-arginine [RHEA:24020]

Not placed at a step:
Other members. Genes: argR (YM304_20830, A0A6C7E6J6)

Pathway: L-arginine biosynthesis (amino-acid biosynthesis) in Ilumatobacter coccineus YM16-304.
